MapMan bin: Vesicle trafficking > exocytic trafficking > Exocyst complex
Species: Spirodela polyrhiza
Database: MapMan bin assignment (MapMan store resource 545)
Identifier: 22.4.1
Parent bin: Vesicle trafficking > exocytic trafficking
Child terms with annotated genes: Vesicle trafficking > exocytic trafficking > Exocyst complex > component EXO70 (16); Vesicle trafficking > exocytic trafficking > Exocyst complex > component SEC3 (1); Vesicle trafficking > exocytic trafficking > Exocyst complex > component SEC5 (1); Vesicle trafficking > exocytic trafficking > Exocyst complex > component SEC6 (1); Vesicle trafficking > exocytic trafficking > Exocyst complex > component SEC8 (1); Vesicle trafficking > exocytic trafficking > Exocyst complex > component SEC10 (1); Vesicle trafficking > exocytic trafficking > Exocyst complex > component SEC15 (2); Vesicle trafficking > exocytic trafficking > Exocyst complex > component EXO84 (2)

Vesicle trafficking > exocytic trafficking > Exocyst complex > component EXO70 (16):
- spipo21g0026200
- spipo28g0021900
- spipo12g0058700
- spipo9g0061500
- spipo5g0003600
- spipo6g0069300
- spipo13g0006000
- spipo6g0062400
- spipo6g0069200
- spipo7g0041600
- spipo13g0005900
- spipo23g0027200
- spipo6g0062500
- spipo4g0052000
- spipo2g0085500
- spipo20g0009300

Vesicle trafficking > exocytic trafficking > Exocyst complex > component SEC3 (1):
- spipo2g0116000

Vesicle trafficking > exocytic trafficking > Exocyst complex > component SEC5 (1):
spipo9g0039800

Vesicle trafficking > exocytic trafficking > Exocyst complex > component SEC6 (1):
- spipo27g0010000

Vesicle trafficking > exocytic trafficking > Exocyst complex > component SEC8 (1):
spipo19g0038100

Vesicle trafficking > exocytic trafficking > Exocyst complex > component SEC10 (1):
spipo0g0039500

Vesicle trafficking > exocytic trafficking > Exocyst complex > component SEC15 (2):
spipo3g0033400, spipo3g0051900

Vesicle trafficking > exocytic trafficking > Exocyst complex > component EXO84 (2):
spipo2g0121600, spipo5g0040300
